Organism: Candidatus Mesenet longicola. Proteins placed by automatic annotation (unreviewed entries).

Sub-pathway: L-threonine from L-aspartate
Step 1 of 5: aspartate kinase (EC 2.7.2.4). Genes: sL5_07020 (A0A8J3HPI4)
  L-aspartate + ATP = 4-phospho-L-aspartate + ADP [RHEA:23776]
Step 2 of 5: aspartate-semialdehyde dehydrogenase (EC 1.2.1.11). Genes: asd (sL5_08000, A0A8J3MN37)
  L-aspartate 4-semialdehyde + phosphate + NADP(+) = 4-phospho-L-aspartate + NADPH + H(+) [RHEA:24284]

Pathway: L-threonine biosynthesis (amino-acid biosynthesis) in Candidatus Mesenet longicola.
